C5-Branched dibasic acid metabolism - Shewanella aegiceratis
KEGG pathway saeg00660
Organism: Shewanella aegiceratis (Prokaryotes > Bacteria > other Gammaproteobacteria > Shewanella)
The steps and any description are KEGG's general ones. This genome's genes are matched to them by orthology.
Class: Metabolism > Carbohydrate metabolism

[Isoleucine biosynthesis, pyruvate => 2-oxobutanoate (module M00535, partly present)]
(1) Pyruvate => (R)-2-Methylmalate. Reaction R07399. No gene is listed for this step.
(2) (R)-2-Methylmalate <=> 2-Methylmaleate. (R)-2-Methylmalate <=> 2-Methylmaleate + H2O (R03896, EC 4.2.1.35). Catalysed by 3-isopropylmalate/(R)-2-methylmalate dehydratase large subunit: leuC (K0H80_17755); 3-isopropylmalate/(R)-2-methylmalate dehydratase small subunit: leuD (K0H80_17750).
(3) 2-Methylmaleate <=> D-erythro-3-Methylmalate. 2-Methylmaleate + H2O <=> D-erythro-3-Methylmalate (R03898, EC 4.2.1.35). Catalysed by 3-isopropylmalate/(R)-2-methylmalate dehydratase large subunit: leuC; 3-isopropylmalate/(R)-2-methylmalate dehydratase small subunit: leuD.
(4) D-erythro-3-Methylmalate <=> 2-Oxobutanoate. 2-Oxobutanoate + CO2 + NADH + H+ <=> D-erythro-3-Methylmalate + NAD+ (R00994, EC 1.1.1.85). Catalysed by 3-isopropylmalate dehydrogenase: leuB (K0H80_17760).

[Further reactions]
  Pyruvate => (S)-2-Acetolactate. (S)-2-Acetolactate + CO2 <=> 2 Pyruvate (R00226, EC 2.2.1.6). Catalysed by acetolactate synthase I/II/III large subunit: ilvG (K0H80_01440), K0H80_09000; acetolactate synthase I/III small subunit: ilvN (K0H80_08995); acetolactate synthase II small subunit: ilvM (K0H80_01445).
  Itaconate <=> Itaconyl-CoA. ATP + Itaconate + CoA <=> ADP + Orthophosphate + Itaconyl-CoA (R02404, EC 6.2.1.5). Catalysed by succinyl-CoA synthetase alpha subunit: sucD (K0H80_08440); succinyl-CoA synthetase beta subunit: sucC (K0H80_08435).
